Organism: Oryza sativa Japonica Group
Source: MapMan bin assignment (MapMan store resource 541)

Genes assigned to this bin (2):
- LOC4333964 (COMPASS-like H3K4 histone methylase component WDR5A)
- LOC4343672 (COMPASS-like H3K4 histone methylase component WDR5B)

MapMan bin: Chromatin organisation > post-translational histone modification > histone methylation > lysine methylation > COMPASS histone trimethylation complex > component WDR5
Identifier: 12.3.1.1.1.3
Parent bin: Chromatin organisation > post-translational histone modification > histone methylation > lysine methylation > COMPASS histone trimethylation complex
